Succinyl-CoA degradation in Scedosporium apiospermum

Class: Ketone metabolism. Proteins placed by automatic annotation (unreviewed entries).

Sub-pathway: acetoacetyl-CoA from succinyl-CoA
Step 1 of 1: 3-oxoacid CoA-transferase (EC 2.8.3.5). Genes: SAPIO_CDS4606 (A0A084G7W6), SAPIO_CDS4496 (A0A084G8A9)
  a 3-oxo acid + succinyl-CoA = a 3-oxoacyl-CoA + succinate [RHEA:24564]
